Pathway: Viral life cycle - HIV-1 - Pantoea dispersa
KEGG pathway pdip03250
Organism: Pantoea dispersa (Prokaryotes > Bacteria > Enterobacteria > Pantoea)
Projected from a reference pathway through KEGG orthologs, so not all of it need apply to this organism.
Only part of this genome's gene assignments is listed here.
Class: Genetic Information Processing > Information processing in viruses

Genes
- ppiA (KFZ74_01335): peptidyl-prolyl cis-trans isomerase A (cyclophilin A) [K03767; EC 5.2.1.8]
